# Amino acid metabolism > biosynthesis > shikimate family > tryptophan > tryptophan synthase heterodimer

Organism: Solanum tuberosum
Source: MapMan bin assignment (PLAZA 5.0)

Amino acid metabolism > biosynthesis > shikimate family > tryptophan > tryptophan synthase heterodimer > subunit alpha (1):
LOC102592296

Amino acid metabolism > biosynthesis > shikimate family > tryptophan > tryptophan synthase heterodimer > subunit beta (2):
- LOC102588810 (tryptophan synthase beta chain 1)
- LOC102578868 (tryptophan synthase beta chain 1-like)

Identifier: 4.1.5.3.5
Parent bin: Amino acid metabolism > biosynthesis > shikimate family > tryptophan
Child terms with annotated genes: Amino acid metabolism > biosynthesis > shikimate family > tryptophan > tryptophan synthase heterodimer > subunit alpha (1); Amino acid metabolism > biosynthesis > shikimate family > tryptophan > tryptophan synthase heterodimer > subunit beta (2)
